Vancomycin resistance - Kosakonia oryzendophytica
KEGG pathway koo01502
Organism: Kosakonia oryzendophytica (Prokaryotes > Bacteria > Enterobacteria > Kosakonia)
Derived from the reference map by orthology, which does not show that the pathway is active here.
Only part of this genome's gene assignments is listed here.
Class: Human Diseases > Drug resistance: antimicrobial

Genes:
  mraY (O9K67_20685): phospho-N-acetylmuramoyl-pentapeptide-transferase [K01000; EC 2.7.8.13]
  dadX (O9K67_10680): catabolic alanine racemase DadX [K01775; EC 5.1.1.1]
  alr (O9K67_22955): alanine racemase [K01775; EC 5.1.1.1]
  ddlA (O9K67_19525): D-alanine--D-alanine ligase [K01921; EC 6.3.2.4]
  O9K67_20660: D-alanine--D-alanine ligase [K01921; EC 6.3.2.4]
  murF (O9K67_20690): UDP-N-acetylmuramoyl-tripeptide--D-alanyl-D-alanine ligase [K01929; EC 6.3.2.10]
  murG (O9K67_20670): UDP-N-acetylglucosamine--N-acetylmuramyl-(pentapeptide) pyrophosphoryl-undecaprenol N-acetylglucosamine transferase [K02563; EC 2.4.1.227]
